MapMan bin: Coenzyme metabolism > FMN/FAD biosynthesis > FAD synthetase (RibF)
Species: Amborella trichopoda
Database: MapMan bin assignment (PLAZA 5.0)
Identifier: 7.10.11
Parent bin: Coenzyme metabolism > FMN/FAD biosynthesis

Genes assigned to this bin (1):
- ATR0665G473
